Organism: Thermoleptolyngbya sichuanensis A183. Proteins placed by automatic annotation (unreviewed entries).

Member: apolipoprotein N-acyltransferase (EC 2.3.1.269). Genes: lnt (HPC62_08495, A0A6M8BDG6)
  N-terminal S-1,2-diacyl-sn-glyceryl-L-cysteinyl-[lipoprotein] + a glycerophospholipid = N-acyl-S-1,2-diacyl-sn-glyceryl-L-cysteinyl-[lipoprotein] + a 2-acyl-sn-glycero-3-phospholipid + H(+) [RHEA:48228]

Pathway: lipoprotein biosynthesis (N-acyl transfer) (protein modification) in Thermoleptolyngbya sichuanensis A183.
